A KEGG organism pathway
Organism: Cupriavidus sp. USMAHM13 (Prokaryotes > Bacteria > Betaproteobacteria > Cupriavidus)
Genes are placed on KEGG's reference pathway by orthology. The organism may not use every step.

[Reactions]
- UDP-glucose => UDP-glucuronate. UDP-glucose + H2O + 2 NAD+ <=> UDP-glucuronate + 2 NADH + 2 H+ (R00286, EC 1.1.1.22). Catalysed by UDPglucose 6-dehydrogenase: BKK81_07100.
- L-Gulonate <=> L-Gulono-1,4-lactone. L-Gulono-1,4-lactone + H2O <=> L-Gulonate (R02933, EC 3.1.1.17). Catalysed by gluconolactonase: BKK81_24895.
- L-Galactose => L-Galactono-1,4-lactone. L-Galactose + NAD+ <=> L-Galactono-1,4-lactone + NADH + H+ (R07675, EC 1.1.1.122). Catalysed by D-threo-aldose 1-dehydrogenase: BKK81_10365.
- D-Glucuronolactone <=> D-Glucarate. D-Glucuronolactone + NAD+ + 2 H2O <=> D-Glucarate + NADH + H+ (R02957, EC 1.2.1.3). Catalysed by aldehyde dehydrogenase (NAD+): BKK81_06875, BKK81_10065.
- D-Glucarate <=> 5-Dehydro-4-deoxy-D-glucarate. D-Glucarate <=> 5-Dehydro-4-deoxy-D-glucarate + H2O (R02752, EC 4.2.1.40). Catalysed by glucarate dehydratase: BKK81_07475.
- 5-Dehydro-4-deoxy-D-glucarate <=> 2,5-Dioxopentanoate. 5-Dehydro-4-deoxy-D-glucarate <=> 2,5-Dioxopentanoate + H2O + CO2 (R02279, EC 4.2.1.41). Catalysed by 5-dehydro-4-deoxyglucarate dehydratase: BKK81_30380.
- 2,5-Dioxopentanoate <=> 2-Oxoglutarate. 2,5-Dioxopentanoate + NADP+ + H2O <=> 2-Oxoglutarate + NADPH + H+ (R00264, EC 1.2.1.26, 1.2.1.3). Catalysed by aldehyde dehydrogenase (NAD+): BKK81_06875, BKK81_10065; 2,5-dioxopentanoate dehydrogenase: BKK81_02460, BKK81_07465.
- 5-Dehydro-4-deoxy-D-glucarate <=> 2-Hydroxy-3-oxopropanoate + Pyruvate. 5-Dehydro-4-deoxy-D-glucarate <=> Pyruvate + 2-Hydroxy-3-oxopropanoate (R02754, EC 4.1.2.20). Catalysed by 2-dehydro-3-deoxyglucarate aldolase: BKK81_30340.
- 2-Hydroxy-3-oxopropanoate + Pyruvate <=> 2-Dehydro-3-deoxy-D-glucarate (R03277, EC 4.1.2.20). Catalysed by 2-dehydro-3-deoxyglucarate aldolase: BKK81_30340.
- D-Glucarate <=> 2-Dehydro-3-deoxy-D-glucarate. D-Glucarate <=> 2-Dehydro-3-deoxy-D-glucarate + H2O (R08056, EC 4.2.1.40). Catalysed by glucarate dehydratase: BKK81_07475.
- 2-Dehydro-3-deoxy-L-arabinonate <=> 2,5-Dioxopentanoate. 2-Dehydro-3-deoxy-L-arabinonate <=> 2,5-Dioxopentanoate + H2O (R02278, EC 4.2.1.43). Catalysed by 2-keto-3-deoxy-L-arabinonate dehydratase: BKK81_02470.
- L-Arabinonate <=> 2-Dehydro-3-deoxy-L-arabinonate. L-Arabinonate <=> 2-Dehydro-3-deoxy-L-arabinonate + H2O (R02522, EC 4.2.1.25). Catalysed by L-arabonate dehydrase: BKK81_02455.
- D-Galactarate <=> 5-Dehydro-4-deoxy-D-glucarate. D-Galactarate <=> 5-Dehydro-4-deoxy-D-glucarate + H2O (R05608, EC 4.2.1.42). Catalysed by galactarate dehydratase: BKK81_30375.

The pathway described above: Ascorbate and aldarate metabolism - Cupriavidus sp. USMAHM13
KEGG pathway ccup00053
Class: Metabolism > Carbohydrate metabolism
